Organism: Clostridium sartagoforme. Proteins placed by automatic annotation (unreviewed entries).

Sub-pathway: D-ribose 5-phosphate from beta-D-ribopyranose
Step 2 of 2: ribokinase (EC 2.7.1.15). Genes: rbsK (E5347_15690, A0A4S2DH98), rbsK (E5347_08865, A0A4S2DKX2), rbsK (E5347_08870, A0A4S2DMM5)
  D-ribose + ATP = D-ribose 5-phosphate + ADP + H(+) [RHEA:13697]

Pathway: D-ribose degradation (carbohydrate metabolism) in Clostridium sartagoforme.
